Organism: Triticum aestivum
Source: MapMan bin assignment (PLAZA 5.0)

Genes assigned to this bin (3):
- LOC123046537 (probable protein-S-isoprenylcysteine O-methyltransferase)
- LOC123190282 (probable protein-S-isoprenylcysteine O-methyltransferase)
- LOC123054395 (probable protein-S-isoprenylcysteine O-methyltransferase)

MapMan bin: Protein modification > methylation > protein-S-isoprenylcysteine O-carboxy-methyltransferase
Identifier: 18.10.4
Parent bin: Protein modification > methylation
